Arginine and proline metabolism - Gracilinema caldarium
KEGG pathway scd00330
Organism: Gracilinema caldarium (Prokaryotes > Bacteria > Spirochaetota > Gracilinema)
The steps and any description are KEGG's general ones. This genome's genes are matched to them by orthology.
Class: Metabolism > Amino acid metabolism

Proline biosynthesis, glutamate => proline (module M00015, complete in this genome)
(1) L-Glutamate => L-Glutamyl 5-phosphate. ATP + L-Glutamate <=> ADP + L-Glutamyl 5-phosphate (R00239, EC 2.7.2.11). Catalysed by glutamate 5-kinase: Spica_0841.
(2) L-Glutamyl 5-phosphate => L-Glutamate 5-semialdehyde. L-Glutamate 5-semialdehyde + Orthophosphate + NADP+ <=> L-Glutamyl 5-phosphate + NADPH + H+ (R03313, EC 1.2.1.41). Catalysed by glutamate-5-semialdehyde dehydrogenase: Spica_0840.
(3) L-Glutamate 5-semialdehyde <=> (S)-1-Pyrroline-5-carboxylate. L-Glutamate 5-semialdehyde <=> (S)-1-Pyrroline-5-carboxylate + H2O (R03314). Non-enzymatic.
(4) (S)-1-Pyrroline-5-carboxylate <=> L-Proline. L-Proline + NADP+ <=> (S)-1-Pyrroline-5-carboxylate + NADPH + H+ (R01251, EC 1.5.1.2). Catalysed by pyrroline-5-carboxylate reductase: Spica_0842.

Polyamine biosynthesis, arginine => ornithine => putrescine (module M00134, complete in this genome)
(1) L-Arginine => L-Ornithine. L-Arginine + H2O <=> L-Ornithine + Urea (R00551, EC 3.5.3.1). Catalysed by arginase: Spica_0893.
(2) L-Ornithine => Putrescine. L-Ornithine <=> Putrescine + CO2 (R00670, EC 4.1.1.17). Catalysed by ornithine decarboxylase: Spica_0659.

Polyamine biosynthesis, arginine => agmatine => putrescine => spermidine (module M00133, partly present)
(1) L-Arginine => Agmatine. L-Arginine <=> Agmatine + CO2 (R00566, EC 4.1.1.19). Catalysed by arginine decarboxylase: Spica_1595.
(2) Agmatine => Putrescine. Reaction R01157. No gene is listed for this step.
(3) New starting compound: S-Adenosyl-L-methionine => S-Adenosylmethioninamine. S-Adenosyl-L-methionine + H+ <=> S-Adenosylmethioninamine + CO2 (R00178, EC 4.1.1.50). Catalysed by S-adenosylmethionine decarboxylase: Spica_0254.
(4) S-Adenosylmethioninamine + Putrescine => Spermidine. S-Adenosylmethioninamine + Putrescine <=> 5'-Methylthioadenosine + Spermidine (R01920, EC 2.5.1.16). Catalysed by spermidine synthase: Spica_0253.

Further reactions
(S)-1-Pyrroline-5-carboxylate <=> L-Proline. L-Proline + NAD+ <=> (S)-1-Pyrroline-5-carboxylate + NADH + H+ (R01248, EC 1.5.1.2). Catalysed by pyrroline-5-carboxylate reductase: Spica_0842.
Agmatine => N-Carbamoylputrescine. Agmatine + H2O <=> N-Carbamoylputrescine + Ammonia (R01416, EC 3.5.3.12). Catalysed by agmatine deiminase: Spica_1597.
N-Carbamoylputrescine => Putrescine. N-Carbamoylputrescine + H2O <=> Putrescine + CO2 + Ammonia (R01152, EC 3.5.1.53). Catalysed by N-carbamoylputrescine amidase: Spica_1596.
Creatinine <=> Creatine. Creatinine + H2O <=> Creatine (R01884, EC 3.5.2.10). Catalysed by creatinine amidohydrolase: Spica_1799.
L-1-Pyrroline-3-hydroxy-5-carboxylate => Hydroxyproline. Hydroxyproline + NAD+ <=> L-1-Pyrroline-3-hydroxy-5-carboxylate + NADH + H+ (R03291, EC 1.5.1.2). Catalysed by pyrroline-5-carboxylate reductase: Spica_0842.
L-1-Pyrroline-3-hydroxy-5-carboxylate => Hydroxyproline. Hydroxyproline + NADP+ <=> L-1-Pyrroline-3-hydroxy-5-carboxylate + NADPH + H+ (R03293, EC 1.5.1.2). Catalysed by pyrroline-5-carboxylate reductase: Spica_0842.
L-erythro-4-Hydroxyglutamate => (4R)-4-Hydroxy-2-oxoglutarate. L-erythro-4-Hydroxyglutamate + 2-Oxoglutarate <=> (4R)-4-Hydroxy-2-oxoglutarate + L-Glutamate (R05052, EC 2.6.1.1). Catalysed by aspartate aminotransferase: Spica_1321.
L-erythro-4-Hydroxyglutamate => (4R)-4-Hydroxy-2-oxoglutarate. D-Aspartate + (4R)-4-Hydroxy-2-oxoglutarate <=> Oxaloacetate + L-erythro-4-Hydroxyglutamate (R05053, EC 2.6.1.21). Catalysed by D-alanine transaminase: Spica_1209.

Modules complete in this genome
Polyamine biosynthesis, arginine => ornithine => putrescine (M00134)
Proline biosynthesis, glutamate => proline (M00015)
